Organism: Paracoccus chinensis. Proteins placed by automatic annotation (unreviewed entries).

Sub-pathway: 1-deoxy-D-xylulose 5-phosphate from D-glyceraldehyde 3-phosphate and pyruvate
Step 1 of 1: 1-deoxy-D-xylulose-5-phosphate synthase (EC 2.2.1.7). Genes: dxs (SAMN04487971_1184, A0A1G9M339)
  D-glyceraldehyde 3-phosphate + pyruvate + H(+) = 1-deoxy-D-xylulose 5-phosphate + CO2 [RHEA:12605]

Pathway: 1-deoxy-D-xylulose 5-phosphate biosynthesis (metabolic intermediate biosynthesis) in Paracoccus chinensis.
